One subsystem of Hypericibacter-adhaerens (paromita98/RECONSTRUCTION-OF-GENOME-SCALE-METABOLIC-MODEL), a genome-scale metabolic model of Hypericibacter adhaerens: 7 reactions.

reaction | equation | compartment | EC | gene rule | PMID
4-nitrophenol,NADH:oxygen oxidoreductase (2-hydroxylating) | O2 + NADH + PNP => H2O + NAD + 4-Nitrocatechol | cytosol | 1.14.13.29 | - | -
1,2,4-trihydroxybenzene:NAD oxidoreductase | 2 H+ + NADH + Hydroxybenzoquinone => NAD + Hydroxyquinol | cytosol | 1.6.5.7 | - | -
Benzene-1,2,4-triol:oxygen 1,2-oxidoreductase (decyclizing) | O2 + Hydroxyquinol => 2 H+ + Maleylacetate | cytosol | 1.13.11.37 | - | -
3-oxoadipate:NAD+ oxidoreductase | H+ + NADH + Maleylacetate => NAD + 3-Oxoadipate | cytosol | 1.3.1.32 | - | -
3-oxoadipate:NADP+ oxidoreductase | H+ + NADPH + Maleylacetate => NADP + 3-Oxoadipate | cytosol | 1.3.1.32 | - | -
Benzene-1,2,4-triol:oxygen 1,2-oxidoreductase (decyclizing) | O2 + Hydroxyquinol => 2 H+ + 3-Hydroxy-cis,cis-muconate | cytosol | 1.13.11.37 | - | -
maleylacetate reductase | H+ + NADH + 5-Methylmaleylacetate => NAD + 2-Methyl-3-oxoadipate | cytosol | 1.3.1.32 | - | -

Subsystem: 4-nitrophenol degradation II